L-valine biosynthesis in Eggerthella guodeyinii

Class: Amino-acid biosynthesis. Proteins placed by automatic annotation (unreviewed entries).

Sub-pathway: L-valine from pyruvate
Step 1 of 4: acetolactate synthase (EC 2.2.1.6). Genes: ilvB (GJG86_02520, A0A6N7RJ92), ilvN (GJG86_02515, A0A6N7RJS6)
  2 pyruvate + H(+) = (2S)-2-acetolactate + CO2 [RHEA:25249]
Step 2 of 4: ketol-acid reductoisomerase (NADP(+)) (EC 1.1.1.86); ketol-acid reductoisomerase [NAD(P)(+)] (EC 1.1.1.383). Genes: ilvC (GJG86_02510, A0A6N7RJ81)
  (2R)-2,3-dihydroxy-3-methylbutanoate + NADP(+) = (2S)-2-acetolactate + NADPH + H(+) [RHEA:22068]
  (2R,3R)-2,3-dihydroxy-3-methylpentanoate + NADP(+) = (S)-2-ethyl-2-hydroxy-3-oxobutanoate + NADPH + H(+) [RHEA:13493]
Step 3 of 4: dihydroxy-acid dehydratase (EC 4.2.1.9). Genes: ilvD (GJG86_02525, A0A6N7RJG8)
  (2R)-2,3-dihydroxy-3-methylbutanoate = 3-methyl-2-oxobutanoate + H2O [RHEA:24809]
  (2R,3R)-2,3-dihydroxy-3-methylpentanoate = (S)-3-methyl-2-oxopentanoate + H2O [RHEA:27694]
Step 4 of 4: branched-chain-amino-acid transaminase (EC 2.6.1.42). Genes: ilvE (GJG86_08855, A0A6N7RMR2)
  L-valine + 2-oxoglutarate = 3-methyl-2-oxobutanoate + L-glutamate [RHEA:24813]
  L-leucine + 2-oxoglutarate = 4-methyl-2-oxopentanoate + L-glutamate [RHEA:18321]
  L-isoleucine + 2-oxoglutarate = (S)-3-methyl-2-oxopentanoate + L-glutamate [RHEA:24801]
